L-threonine biosynthesis in Sphingopyxis fribergensis

Class: Amino-acid biosynthesis. Proteins placed by automatic annotation (unreviewed entries).

Sub-pathway: L-threonine from L-aspartate
Step 1 of 5: aspartate kinase (EC 2.7.2.4). Genes: lysC (SKP52_14360, A0A0A7PI29)
  L-aspartate + ATP = 4-phospho-L-aspartate + ADP [RHEA:23776]
Step 2 of 5: aspartate-semialdehyde dehydrogenase (EC 1.2.1.11). Genes: asd (SKP52_18155, A0A0A7PK68)
  L-aspartate 4-semialdehyde + phosphate + NADP(+) = 4-phospho-L-aspartate + NADPH + H(+) [RHEA:24284]
Step 4 of 5: homoserine kinase (EC 2.7.1.39). Genes: thrB (SKP52_09455, A0A0A7PFA9)
  L-homoserine + ATP = O-phospho-L-homoserine + ADP + H(+) [RHEA:13985]
Step 5 of 5: threonine synthase (EC 4.2.3.1). Genes: thrC (SKP52_06745, A0A0A7PDU2)
  O-phospho-L-homoserine + H2O = L-threonine + phosphate [RHEA:10840]

Not placed at a step:
Other members. Genes: SKP52_21895 (A0A0A7PMD0)
